RNA processing > mRNA silencing > miRNA/siRNA methyltransferase (HEN1)
Carpinus fangiana, MapMan bin assignment (PLAZA 5.0)

Identifier: 16.9.3
Parent bin: RNA processing > mRNA silencing

Genes assigned to this bin (1):
- Cfa004790
